MapMan bin: Nutrient uptake > sulfur assimilation > sulfate assimilation > ATP sulfurylase (APS)
Species: Micromonas commoda
Database: MapMan bin assignment (PLAZA 5.0)
Identifier: 25.2.1.1
Parent bin: Nutrient uptake > sulfur assimilation > sulfate assimilation

Genes assigned to this bin (1):
- MCO13G133
